Organism: Rattus norvegicus (translated from human by orthology)
Evidence: text mining, prediction, high-throughput screens or automatic expansion of pathway diagrams; not curated as such by hand

Text-mined or predicted regulation:
1. Erf induces transcription of [this gene product] [ExTRI; PMID 24157210]
2. Gata2 (Endothelial transcription factor GATA-2) regulates transcription of [this gene product] [PAZAR, DoRothEA confidence D; PMID 21808000]
3. Transcription factors without a cited paper, each regulates transcription of [this gene product]: A0A8I5ZMQ8, A6IHU9, Esr1, Foxa1, Gata3, Mitf, Tfap2c [PAZAR, DoRothEA confidence D]; Egr1 [JASPAR, PAZAR, DoRothEA confidence C]

Target: A6ISG4
Identifier: A6ISG4